# Phenazine biosynthesis - Gemmatirosa kalamazoonensis
KEGG pathway gba00405
Organism: Gemmatirosa kalamazoonensis (Prokaryotes > Bacteria > Gemmatimonadota > Gemmatirosa)
Projected from a reference pathway through KEGG orthologs, so not all of it need apply to this organism.
Class: Metabolism > Biosynthesis of other secondary metabolites

## Reactions
- (5S,6S)-6-Amino-5-hydroxycyclohexa-1,3-diene-1-carboxylate <=> (1R,6S)-6-Amino-5-oxocyclohex-2-ene-1-carboxylate (R09707, EC 5.3.3.17). Catalysed by trans-2,3-dihydro-3-hydroxyanthranilate isomerase: J421_2058.
- Chorismate => Anthranilate. Chorismate + L-Glutamine <=> Anthranilate + Pyruvate + L-Glutamate (R00986, EC 4.1.3.27). Catalysed by anthranilate synthase component I: J421_3867; anthranilate synthase component II: J421_3261.
